Coenzyme A biosynthesis in Actinoplanes lutulentus

Class: Cofactor biosynthesis. Proteins placed by automatic annotation (unreviewed entries).

Sub-pathway: CoA from (R)-pantothenate
Step 1 of 5: pantothenate kinase (EC 2.7.1.33). Genes: coaX (B0I29_10638, A0A327ZCB1)
  (R)-pantothenate + ATP = (R)-4'-phosphopantothenate + ADP + H(+) [RHEA:16373]
Step 3 of 5: phosphopantothenoylcysteine decarboxylase (EC 4.1.1.36); phosphopantothenate--cysteine ligase (CTP) (EC 6.3.2.5). Genes: coaBC (B0I29_126125, A0A327Z1V3)
  N-[(R)-4-phosphopantothenoyl]-L-cysteine + H(+) = (R)-4'-phosphopantetheine + CO2 [RHEA:16793]
  (R)-4'-phosphopantothenate + L-cysteine + CTP = N-[(R)-4-phosphopantothenoyl]-L-cysteine + CMP + diphosphate + H(+) [RHEA:19397]
Step 4 of 5: pantetheine-phosphate adenylyltransferase (EC 2.7.7.3). Genes: coaD (B0I29_12530, A0A327YZ62)
  (R)-4'-phosphopantetheine + ATP + H(+) = 3'-dephospho-CoA + diphosphate [RHEA:19801]
Step 5 of 5: dephospho-CoA kinase (EC 2.7.1.24). Genes: coaE (B0I29_107291, A0A327ZBT8)
  3'-dephospho-CoA + ATP = ADP + CoA + H(+) [RHEA:18245]
